One subsystem of AGORA2 Erysipelotrichaceae bacterium 6 1 45, a genome-scale metabolic model of Erysipelotrichaceae bacterium 6 1 45, version 2.01: 4 reactions and 2 genes.

1. Chloramphenicol Microbiota nitroreduction
   Chloramphenicol + H+ + NADPH <=> H2O + NADP+ + Nitrosochloramphenicol  (cytosol)
   Genes: 469614.3.1456.peg

2. Clonazepam Microbiota nitroreduction
   Clonazepam + 3 H+ + 3 NADPH <=> 7-Aminoclonazepam + 2 H2O + 3 NADP+  (cytosol)
   Genes: 469614.3.1456.peg

3. Cytidine Deaminase (Gemcitabine)
   Gemcitabine + H2O + H+ => 2,2-Difluorodeoxyuridine + Ammonium  (cytosol)
   Genes: 469614.3.1616.peg

4. Nitrazepam Microbiota nitroreduction
   3 H+ + 3 NADPH + Nitrazepam, Benzalin, Neozepam <=> 7-Amino Nitrozepam + 2 H2O + 3 NADP+  (cytosol)
   Genes: 469614.3.1456.peg

Genes: 469614.3.1456.peg, 469614.3.1616.peg

Subsystem: Drug metabolism